A KEGG organism pathway
Organism: Nyctereutes procyonoides (raccoon dog) (Eukaryotes > Animals > Mammals > Carnivora)
Genes are placed on KEGG's reference pathway by orthology. The organism may not use every step.

Interactions and regulation (reference wiring, genes placed by orthology)
  CLTA group (CLTA, CLTB, CLTCL1, CLTC) binds AP2A1 group (AP2A1, AP2A2, AP2B1, AP2M1, AP2S1).
  RAB3A binds RIMS1.
  STXBP1 binds STX1A group (STX1A, STX3, STX2, STX1B).
  STX1A group binds SNAP25.
  VAMP2 binds STX1A group.
  Calcium cation binds SYT1.
  STX1A group binds VAMP2.

Genes
  DNM3 (129505894): dynamin-3 isoform X1 [K01528; EC 3.6.5.5]
  DNM1 (129510632): dynamin-1 isoform X1 [K01528; EC 3.6.5.5]
  ATP6V1H (129505341): V-type H+-transporting ATPase subunit H [K02144]
  ATP6V1A (129503673): V-type H+-transporting ATPase subunit A [K02145; EC 7.1.2.2]
  ATP6V0D2 (129495723): V-type H+-transporting ATPase subunit d [K02146]
  ATP6V0D1 (129497414): V-type H+-transporting ATPase subunit d [K02146]
  ATP6V1B2 (129493782): V-type H+-transporting ATPase subunit B [K02147]
  ATP6V1B1 (129511294): V-type H+-transporting ATPase subunit B [K02147]
  ATP6V1C1 (129495761): V-type H+-transporting ATPase subunit C [K02148]
  ATP6V1C2 (129510942): V-type H+-transporting ATPase subunit C [K02148]
  ATP6V1D (129496014): V-type H+-transporting ATPase subunit D [K02149]
  129510537: LOW QUALITY PROTEIN: V-type proton ATPase subunit E 1-like [K02150]
  ATP6V1F (129498187): V-type H+-transporting ATPase subunit F [K02151]
  ATP6V1G1 (129495153): V-type H+-transporting ATPase subunit G [K02152]
  ATP6V1G3 (129506006): V-type H+-transporting ATPase subunit G [K02152]
  ATP6V1G2 (129512617): V-type H+-transporting ATPase subunit G [K02152]
  129503721: V-type proton ATPase subunit e 1-like [K02153]
  ATP6V0E2 (129515697): V-type proton ATPase subunit e 2 [K02153]
  129520551: LOW QUALITY PROTEIN: V-type proton ATPase subunit e 1-like [K02153]
  TCIRG1 (129503075): V-type H+-transporting ATPase subunit a [K02154]
  ATP6V0A2 (129507732): V-type H+-transporting ATPase subunit a [K02154]
  ATP6V0A1 (129512464): V-type H+-transporting ATPase subunit a [K02154]
  ATP6V0A4 (129515872): V-type H+-transporting ATPase subunit a [K02154]
  ATP6V0C (129520292): V-type H+-transporting ATPase 16kDa proteolipid subunit [K02155]
  ATP6V0B (129520674): V-type H+-transporting ATPase 21kDa proteolipid subunit [K03661]
  CACNA1A (129522364): voltage-dependent P/Q-type calcium channel subunit alpha-1A isoform X1 [K04344]
  STX1A (129520204): syntaxin-1A isoform X1 [K04560]
  CLTA (129494992): clathrin light chain A isoform X1 [K04644]
  CLTB (129509835): clathrin light chain B isoform X1 [K04645]
  CLTCL1 (129508032): clathrin heavy chain 2 isoform X1 [K04646]
  CLTC (129510931): clathrin heavy chain 1 [K04646]
  CACNA1B (129515558): voltage-dependent N-type calcium channel subunit alpha-1B [K04849]
  SLC6A1 (129522454): sodium- and chloride-dependent GABA transporter 1 [K05034]
  SLC6A2 (129513762): solute carrier family 6 (neurotransmitter transporter, noradrenalin) member 2 [K05035]
  SLC6A3 (129498894): sodium-dependent dopamine transporter [K05036]
  SLC6A4 (129494950): solute carrier family 6 (neurotransmitter transporter, serotonin) member 4 [K05037]
  SLC6A5 (129504755): solute carrier family 6 (neurotransmitter transporter, glycine) member 5/9 [K05038]
  SLC6A9 (129520870): solute carrier family 6 (neurotransmitter transporter, glycine) member 5/9 [K05038]
  SLC6A11 (129522455): sodium- and chloride-dependent GABA transporter 3 [K05044]
  129503446: sodium- and chloride-dependent betaine transporter [K05045]
  SLC6A13 (129503480): sodium- and chloride-dependent GABA transporter 2 isoform X1 [K05046]
  SLC1A1 (129500755): solute carrier family 1 (neuronal/epithelial high affinity glutamate transporter), member 1 [K05612]
  SLC1A2 (129494099): solute carrier family 1 (glial high affinity glutamate transporter), member 2 [K05613]
  SLC1A3 (129509509): solute carrier family 1 (glial high affinity glutamate transporter), member 3 [K05614]
  SLC1A6 (129521895): solute carrier family 1 (high affinity glutamate/aspartate transporter), member 6 [K05617]
  SLC1A7 (129497902): solute carrier family 1 (glutamate transporter), member 7 [K05618]
  NSF (129508279): vesicle-fusing ATPase [K06027; EC 3.6.4.6]
  RAB3A (129522483): ras-related protein Rab-3A [K07882]
  SLC18A1 (129493778): MFS transporter, DHA1 family, solute carrier family 18 (vesicular amine transporter), member A1/2 [K08155]
  SLC18A2 (129523442): MFS transporter, DHA1 family, solute carrier family 18 (vesicular amine transporter), member A1/2 [K08155]
  STX3 (129504924): syntaxin-3 [K08486]
  STX2 (129507948): syntaxin-2 isoform X1 [K08486]
  STX1B (129519057): syntaxin-1B isoform X1 [K08486]
  AP2A1 (129500370): AP-2 complex subunit alpha-1 isoform X1 [K11824]
  AP2A2 (129500625): AP-2 complex subunit alpha-2 isoform X1 [K11824]
  AP2B1 (129506823): AP-2 complex subunit beta isoform X1 [K11825]
  AP2M1 (129498893): AP-2 complex subunit mu [K11826]
  AP2S1 (129500879): AP-2 complex subunit sigma [K11827]
  SLC17A7 (129499656): vesicular glutamate transporter 1 [K12302]
  SLC17A6 (129505037): vesicular glutamate transporter 2 [K12302]
  SLC17A8 (129516867): vesicular glutamate transporter 3 [K12302]
  VAMP2 (129497223): vesicle-associated membrane protein 2 [K13504]
  SLC18A3 (129522794): vesicular acetylcholine transporter [K14636]
  SLC32A1 (129497302): vesicular inhibitory amino acid transporter [K15015]
  SYT1 (129520928): synaptotagmin-1 [K15290]
  RIMS1 (129512916): regulating synaptic membrane exocytosis protein 1 isoform X1 [K15291]
  STXBP1 (129506869): syntaxin-binding protein 1 isoform X1 [K15292]
  UNC13B (129494809): protein unc-13 homolog B [K15293]
  UNC13C (129506330): protein unc-13 homolog C isoform X1 [K15293]
  UNC13A (129522148): protein unc-13 homolog A [K15293]
  CPLX2 (129509342): complexin-2 [K15294]
  CPLX1 (129510131): complexin-1 [K15294]
  129495393: complexin-4 [K15295]
  CPLX3 (129506409): complexin-3 [K15295]
  129514430: complexin-4 [K15295]
  NAPA (129500157): alpha-soluble NSF attachment protein isoform X1 [K15296]
  SNAP25 (129498127): synaptosomal-associated protein 25 isoform X1 [K18211]
  DNM2 (129521301): dynamin-2 isoform X1 [K23484; EC 3.6.5.5]

The pathway described above: Synaptic vesicle cycle - Nyctereutes procyonoides (raccoon dog)
KEGG pathway npo04721
Class: Organismal Systems > Nervous system
